Organism: Richelia intracellularis HH01. Proteins placed by automatic annotation (unreviewed entries).

Sub-pathway: S-adenosyl-L-methionine from L-methionine
Step 1 of 1: methionine adenosyltransferase (EC 2.5.1.6). Genes: metK (RINTHH_2870, M1WXP6)
  L-methionine + ATP + H2O = S-adenosyl-L-methionine + phosphate + diphosphate [RHEA:21080]

Pathway: S-adenosyl-L-methionine biosynthesis (amino-acid biosynthesis) in Richelia intracellularis HH01.
